Organism: Paenibacillus phyllosphaerae. Proteins placed by automatic annotation (unreviewed entries).

Sub-pathway: L-cysteine from L-serine
Step 1 of 2: serine O-acetyltransferase (EC 2.3.1.30). Genes: FHS18_006386 (A0A7W5FR86)
  L-serine + acetyl-CoA = O-acetyl-L-serine + CoA [RHEA:24560]
Step 2 of 2: cysteine synthase (EC 2.5.1.47). Genes: FHS18_004648 (A0A7W5B1I7), FHS18_006258 (A0A7W5B4A4), FHS18_006460 (A0A7W5B530), FHS18_003502 (A0A7W5FNW3)
  O-acetyl-L-serine + hydrogen sulfide = L-cysteine + acetate [RHEA:14829]

Pathway: L-cysteine biosynthesis (amino-acid biosynthesis) in Paenibacillus phyllosphaerae.
